Mureine biosynthesis in Verminephrobacter eiseniae EF01-2

Genome GCF_000015565.1 (Betaproteobacteria); 11 of 11 orthologous groups present.

- MurA, UDP-N-acetylglucosamine enolpyruvyl transferase (COG0766; EC 2.5.1.7): VEIS_RS21550 (WP_011812140.1, 424 aa)
- MurB, UDP-N-acetylmuramate dehydrogenase (COG0812; 1.3.1.98): VEIS_RS16800 (WP_011811176.1, 360 aa)
- MurC, UDP-N-acetylmuramate-alanine ligase (COG0773; EC 6.3.2.8): VEIS_RS07235 (WP_011809253.1, 491 aa), VEIS_RS22125 (WP_011812253.1, 477 aa)
- MurD, UDP-N-acetylmuramoylalanine-D-glutamate ligase (COG0771; EC 6.3.2.9): VEIS_RS22110 (WP_011812250.1, 638 aa)
- MurE, UDP-N-acetylmuramyl tripeptide synthase (COG0769; EC 6.3.2.13): VEIS_RS22095 (WP_011812247.1, 517 aa), VEIS_RS24205 (WP_041951269.1, 862 aa), VEIS_RS24210 (WP_011812654.1, 741 aa)
- MurF, UDP-N-acetylmuramyl pentapeptide synthase (COG0770; EC 6.3.2.10): VEIS_RS22100 (WP_086014404.1, 457 aa)
- Rfe, UDP-N-acetylmuramyl pentapeptide phosphotransferase/UDP-N-acetylglucosamine-1-phosphate transferase (COG0472; EC 2.7.8.13): VEIS_RS06000 (WP_011809008.1, 366 aa), VEIS_RS22105 (WP_011812249.1, 392 aa)
- MurG, UDP-N-acetylglucosamine:LPS N-acetylglucosamine transferase (COG0707; EC 2.4.1.227): VEIS_RS22120 (WP_011812252.1, 359 aa)
- MurI, Glutamate racemase (COG0796; EC 5.1.1.3): VEIS_RS15635 (WP_011810935.1, 301 aa)
- DdlA, D-alanine-D-alanine ligase (COG1181; EC 6.3.2.4): VEIS_RS22130 (WP_011812254.1, 331 aa), VEIS_RS24205 (WP_041951269.1, 862 aa), VEIS_RS24210 (WP_011812654.1, 741 aa)
- Alr, Alanine racemase (COG0787; EC 5.1.1.1): VEIS_RS20965 (WP_011812026.1, 371 aa)
